MapMan bin: Chromatin organisation > post-translational histone modification > PRC1 bifunctional histone ubiquitination and methylation reader complex
Species: Tarenaya hassleriana
Database: MapMan bin assignment (PLAZA 5.0)
Identifier: 12.3.6
Parent bin: Chromatin organisation > post-translational histone modification
Child terms with annotated genes: Chromatin organisation > post-translational histone modification > PRC1 bifunctional histone ubiquitination and methylation reader complex > core components (13); Chromatin organisation > post-translational histone modification > PRC1 bifunctional histone ubiquitination and methylation reader complex > associated factors (18)

Chromatin organisation > post-translational histone modification > PRC1 bifunctional histone ubiquitination and methylation reader complex > core components (13):
THA.LOC104799199 THA.LOC104820559 THA.LOC104802889 THA.LOC104826255 THA.LOC104801164 THA.LOC104827246 THA.LOC104804979 THA.LOC104822249 THA.LOC104820814 THA.LOC104800803 THA.LOC104814225 THA.LOC104814779 THA.LOC104815962

Chromatin organisation > post-translational histone modification > PRC1 bifunctional histone ubiquitination and methylation reader complex > associated factors (18):
- THA.LOC104823537
- THA.LOC104824091
- THA.LOC104811226
- THA.LOC104806279
- THA.LOC104813414
- THA.LOC104824630
- THA.LOC104807754
- THA.LOC104809479
- THA.LOC104827397
- THA.LOC104823319
- THA.LOC104823149
- THA.LOC104806316
- THA.LOC104801777
- THA.LOC104799153
- THA.LOC104815824
- THA.LOC104818627
- THA.LOC104800790
- THA.LOC104816546
